UMP biosynthesis via salvage pathway in Vreelandella subglaciescola

Class: Pyrimidine metabolism. Proteins placed by automatic annotation (unreviewed entries).

Sub-pathway: UMP from uracil
Step 1 of 1: uracil phosphoribosyltransferase (EC 2.4.2.9). Genes: upp (SAMN05878437_0481, A0A1M7EWA7)
  UMP + diphosphate = 5-phospho-alpha-D-ribose 1-diphosphate + uracil [RHEA:13017]
